Phospholipid metabolism in Marisediminitalea lipolytica

Class: Lipid metabolism. Proteins placed by automatic annotation (unreviewed entries).

Member: acyl phosphate:glycerol-3-phosphate acyltransferase (EC 2.3.1.275). Genes: plsY (BFC17_19280, A0A1E8FCQ9)
  an acyl phosphate + sn-glycerol 3-phosphate = a 1-acyl-sn-glycero-3-phosphate + phosphate [RHEA:34075]
Member: phosphate acyltransferase (EC 2.3.1.274). Genes: plsX (BFC17_11035, A0A1E8FIM5)
  a fatty acyl-[ACP] + phosphate = an acyl phosphate + holo-[ACP] [RHEA:42292]
